Organism: Brassica rapa
Source: MapMan bin assignment (PLAZA 5.0)

Genes assigned to this bin (7):
BraA01t01632Z, BraA02t09129Z, BraA03t14675Z, BraA03t14676Z, BraA05t21101Z, BraA08t34060Z, BraSC36t46031Z

MapMan bin: RNA biosynthesis > transcriptional regulation > transcriptional repression > LEUNIG-SEUSS repressor complex > adapter component SEU/SLK
Identifier: 15.5.51.6.2
Parent bin: RNA biosynthesis > transcriptional regulation > transcriptional repression > LEUNIG-SEUSS repressor complex
